Organism: Thermococcus onnurineus NA1. Proteins placed by automatic annotation (unreviewed entries).

Sub-pathway: uracil from uridine (phosphorylase route)
Step 1 of 1: uridine phosphorylase (EC 2.4.2.3); pyrimidine-nucleoside phosphorylase (EC 2.4.2.2). Genes: TON_0131 (B6YSS9)
  uridine + phosphate = alpha-D-ribose 1-phosphate + uracil [RHEA:24388]

Pathway: UMP biosynthesis via salvage pathway (pyrimidine metabolism) in Thermococcus onnurineus NA1.
